A KEGG organism pathway
Organism: Acinetobacter corruptisaponis (Prokaryotes > Bacteria > other Gammaproteobacteria > Acinetobacter)
Derived from the reference map by orthology, which does not show that the pathway is active here.
Only part of this genome's gene assignments is listed here.

Reaction sequence 1 (genes listed for only part of it)
1. GTP => Formamidopyrimidine nucleoside triphosphate. GTP + H2O <=> Formamidopyrimidine nucleoside triphosphate (R00428, EC 3.5.4.16). Catalysed by GTP cyclohydrolase IA: folE (QLH32_05005).
2. Formamidopyrimidine nucleoside triphosphate => 2,5-Diaminopyrimidine nucleoside triphosphate. Formamidopyrimidine nucleoside triphosphate + H2O <=> 2,5-Diaminopyrimidine nucleoside triphosphate + Formate (R05046, EC 3.5.4.16). Catalysed by GTP cyclohydrolase IA: folE.
3. 2,5-Diaminopyrimidine nucleoside triphosphate <=> 2,5-Diamino-6-(5'-triphosphoryl-3',4'-trihydroxy-2'-oxopentyl)-amino-4-oxopyrimidine (R05048, EC 3.5.4.16). Catalysed by GTP cyclohydrolase IA: folE.
4. 2,5-Diamino-6-(5'-triphosphoryl-3',4'-trihydroxy-2'-oxopentyl)-amino-4-oxopyrimidine => 7,8-Dihydroneopterin 3'-triphosphate. 7,8-Dihydroneopterin 3'-triphosphate + H2O <=> 2,5-Diamino-6-(5'-triphosphoryl-3',4'-trihydroxy-2'-oxopentyl)-amino-4-oxopyrimidine (R04639, EC 3.5.4.16). Catalysed by GTP cyclohydrolase IA: folE.
5. 7,8-Dihydroneopterin 3'-triphosphate => 6-Carboxy-5,6,7,8-tetrahydropterin. Reaction R09959.
6. 6-Carboxy-5,6,7,8-tetrahydropterin => 7-Carboxy-7-carbaguanine. 6-Carboxy-5,6,7,8-tetrahydropterin <=> 7-Carboxy-7-carbaguanine + Ammonia (R10002, EC 4.3.99.3). Catalysed by 7-carboxy-7-deazaguanine synthase: queE (QLH32_16790).
7. 7-Carboxy-7-carbaguanine => 7-Cyano-7-carbaguanine. 2 ATP + Ammonia + 7-Carboxy-7-carbaguanine <=> 2 AMP + 2 Diphosphate + 7-Cyano-7-carbaguanine (R09978, EC 6.3.4.20). Catalysed by 7-cyano-7-deazaguanine synthase: queC (QLH32_16785).
8. 7-Cyano-7-carbaguanine => 7-Aminomethyl-7-carbaguanine. 7-Aminomethyl-7-carbaguanine + 2 NADP+ <=> 7-Cyano-7-carbaguanine + 2 NADPH + 2 H+ (R07605, EC 1.7.1.13). Catalysed by 7-cyano-7-deazaguanine reductase: queF (QLH32_03820).

Further reactions
- 7,8-Dihydroneopterin => 6-(Hydroxymethyl)-7,8-dihydropterin. 7,8-Dihydroneopterin <=> Glycolaldehyde + 6-(Hydroxymethyl)-7,8-dihydropterin (R03504, EC 4.1.2.25). Catalysed by 7,8-dihydroneopterin aldolase/epimerase/oxygenase: folB (QLH32_00960).
- 6-(Hydroxymethyl)-7,8-dihydropterin => Dihydropteroate. 6-(Hydroxymethyl)-7,8-dihydropterin + 4-Aminobenzoate <=> Dihydropteroate + H2O (R03066, EC 2.5.1.15). Catalysed by dihydropteroate synthase: folP (QLH32_15910).
- 6-Hydroxymethyl-7,8-dihydropterin diphosphate => Dihydropteroate. 6-Hydroxymethyl-7,8-dihydropterin diphosphate + 4-Aminobenzoate <=> Diphosphate + Dihydropteroate (R03067, EC 2.5.1.15). Catalysed by dihydropteroate synthase: folP.
- Dihydropteroate => Dihydrofolate. ATP + Dihydropteroate + L-Glutamate <=> ADP + Orthophosphate + Dihydrofolate (R02237, EC 6.3.2.12, 6.3.2.17). Catalysed by dihydrofolate synthase / folylpolyglutamate synthase: folC (QLH32_07710).
- GTP => 2,5-Diamino-6-(5-phospho-D-ribosylamino)pyrimidin-4(3H)-one. GTP + 4 H2O <=> Formate + 2,5-Diamino-6-(5-phospho-D-ribosylamino)pyrimidin-4(3H)-one + 2 Orthophosphate (R00425, EC 3.5.4.25). Catalysed by GTP cyclohydrolase II: ribA (QLH32_12920); 3,4-dihydroxy 2-butanone 4-phosphate synthase / GTP cyclohydrolase II: ribBA (QLH32_11320).
- GTP => (8S)-3',8-Cyclo-7,8-dihydroguanosine 5'-triphosphate. GTP + S-Adenosyl-L-methionine + Reduced acceptor <=> (8S)-3',8-Cyclo-7,8-dihydroguanosine 5'-triphosphate + 5'-Deoxyadenosine + L-Methionine + Acceptor (R09394, EC 4.1.99.22). Catalysed by GTP 3',8-cyclase: moaA (QLH32_02135).
- Precursor Z => Molybdopterin. Precursor Z + 2 Thiocarboxy-[sulfur-carrier protein] <=> Molybdopterin + 2 Sulfur-carrier protein (R09395, EC 2.8.1.12). Catalysed by molybdopterin synthase catalytic subunit: QLH32_02125.
- 7,8-Dihydroneopterin => 7,8-Dihydroxanthopterin. 7,8-Dihydroneopterin + Oxygen <=> 7,8-Dihydroxanthopterin + Formate + Glycolaldehyde (R11037, EC 1.13.11.81). Catalysed by 7,8-dihydroneopterin aldolase/epimerase/oxygenase: folB.
- 7,8-Dihydroneopterin <=> 7,8-Dihydromonapterin (R11073, EC 5.1.99.8). Catalysed by 7,8-dihydroneopterin aldolase/epimerase/oxygenase: folB.
- Tetrahydrofolate <=> THF-L-glutamate. ATP + Tetrahydrofolate + L-Glutamate <=> ADP + Orthophosphate + THF-L-glutamate (R00942, EC 6.3.2.17). Catalysed by dihydrofolate synthase / folylpolyglutamate synthase: folC.
- Chorismate => 4-Amino-4-deoxychorismate. Chorismate + L-Glutamine <=> 4-Amino-4-deoxychorismate + L-Glutamate (R01716, EC 2.6.1.85). Catalysed by para-aminobenzoate synthetase component I: pabB (QLH32_14395).
- 4-Amino-4-deoxychorismate => 4-Aminobenzoate. 4-Amino-4-deoxychorismate <=> 4-Aminobenzoate + Pyruvate (R05553, EC 4.1.3.38). Catalysed by 4-amino-4-deoxychorismate lyase: pabC (QLH32_16845).
- THF-polyglutamate <=> THF-polyglutamate. ATP + THF-polyglutamate(n) + L-Glutamate <=> ADP + Orthophosphate + THF-polyglutamate(n+1) (R04241, EC 6.3.2.17). Catalysed by dihydrofolate synthase / folylpolyglutamate synthase: folC.

The pathway described above: Folate biosynthesis - Acinetobacter corruptisaponis
KEGG pathway acot00790
Class: Metabolism > Metabolism of cofactors and vitamins

Modules complete in this genome
- PreQ1 biosynthesis, GTP => 7-Aminomethyl-7-deazaguanine (M00988)
